Organism: Olea europaea

Inferred computationally, by protein orthology, from the curated rice pathway; names of forms and residue numbers follow that pathway's proteins.

Steps (the source gives no order; links and order are inferred where one step's product is used by another):

Step 1. (1->4)-beta-D-xylan [Golgi lumen]->(1->4)-beta-D-xylan (n+1) [Golgi lumen]
Reaction: (1->4)-beta-D-xylan + UDP-Xyl => (1->4)-beta-D-xylan (n+1) + UDP
Takes place in: Golgi lumen
Enzyme or catalyst: glycotransferase family GT43, 1,4-beta-D-xylan synthase activity (EC 2.4.2.24)
Where:
  UDP-Xyl = UDP-alpha-D-xylose(2-)
  (1->4)-beta-D-xylan (n+1) = (1->4)-beta-D-xylan
  glycotransferase family GT43 = any of Homologues of Glycosyltranferase family GT43 OsGT43H (LOC_Os04 g01280), Homologues of Glycosyltransferase family OSGT43E (LOC_Os05g48600), Homologues of glycosyltransferase family GT43 OsGT43A (LOC_Os05 g03174)
  Homologues of Glycosyltranferase family GT43 OsGT43H (LOC_Os04 g01280) = any of OE9A048803, OE9A052789
  Homologues of Glycosyltransferase family OSGT43E (LOC_Os05g48600) = any of OE9A083277, OE9A062096, OE9A042443
  Homologues of glycosyltransferase family GT43 OsGT43A (LOC_Os05 g03174) = any of OE9A091370, OE9A104252
Leads to: step 2

Step 2. (1->4)-beta-D-xylan (n+1) [Golgi lumen]->glucuronoxylan [Golgi lumen]
Reaction: (1->4)-beta-D-xylan (n+1) + UDP-GlcA => glucuronoxylan + UDP
Takes place in: Golgi lumen
Enzyme or catalyst: OE9A033646, glucuronoxylan glucuronosyltransferase activity
Where:
  UDP-GlcA = UDP-alpha-D-glucuronate(3-)

Genes (8): OE9A033646, OE9A042443, OE9A048803, OE9A052789, OE9A062096, OE9A083277, OE9A091370, OE9A104252

These steps make up the pathway: Xylan biosynthesis
Plant Reactome R-OEU-5654909; GO: xylan biosynthetic process (GO:0045492)

Parent pathway: Carbohydrate metabolism